MapMan bin: Cell cycle organisation > cell cycle control > cyclin-dependent regulation > cyclin activities
Species: Musa acuminata
Database: MapMan bin assignment (PLAZA 5.0)
Identifier: 13.1.1.1
Parent bin: Cell cycle organisation > cell cycle control > cyclin-dependent regulation
Child terms with annotated genes: Cell cycle organisation > cell cycle control > cyclin-dependent regulation > cyclin activities > cyclin (CYCA) (7); Cell cycle organisation > cell cycle control > cyclin-dependent regulation > cyclin activities > cyclin (CYL1) (1); Cell cycle organisation > cell cycle control > cyclin-dependent regulation > cyclin activities > cyclin (SDS) (1); Cell cycle organisation > cell cycle control > cyclin-dependent regulation > cyclin activities > cyclin (CYCB) (11); Cell cycle organisation > cell cycle control > cyclin-dependent regulation > cyclin activities > cyclin (CYCC) (1); Cell cycle organisation > cell cycle control > cyclin-dependent regulation > cyclin activities > cyclin (CYCD) (38); Cell cycle organisation > cell cycle control > cyclin-dependent regulation > cyclin activities > cyclin (CYCH) (1); Cell cycle organisation > cell cycle control > cyclin-dependent regulation > cyclin activities > cyclin (CYCP) (6); Cell cycle organisation > cell cycle control > cyclin-dependent regulation > cyclin activities > cyclin (CYCL) (1); Cell cycle organisation > cell cycle control > cyclin-dependent regulation > cyclin activities > cyclin (CYCT) (6)

Cell cycle organisation > cell cycle control > cyclin-dependent regulation > cyclin activities > cyclin (CYCA) (7):
Ma02_g23370, Ma01_g07530, Ma06_g12600, Ma05_g06730, Ma10_g18130, Ma03_g26540, Ma02_g21050

Cell cycle organisation > cell cycle control > cyclin-dependent regulation > cyclin activities > cyclin (CYL1) (1):
Ma08_g29220

Cell cycle organisation > cell cycle control > cyclin-dependent regulation > cyclin activities > cyclin (SDS) (1):
Ma01_g15600

Cell cycle organisation > cell cycle control > cyclin-dependent regulation > cyclin activities > cyclin (CYCB) (11):
Ma11_g20760, Ma03_g26180, Ma08_g24720, Ma04_g10080, Ma08_g13940, Ma05_g21650, Ma07_g22900, Ma10_g29350, Ma11_g20900, Ma11_g01270, Ma05_g21490

Cell cycle organisation > cell cycle control > cyclin-dependent regulation > cyclin activities > cyclin (CYCC) (1):
Ma07_g02780

Cell cycle organisation > cell cycle control > cyclin-dependent regulation > cyclin activities > cyclin (CYCD) (38):
Ma00_g01550 Ma01_g00480 Ma01_g16000 Ma02_g07210 Ma02_g24180 Ma03_g00920 Ma03_g05970 Ma03_g06670 Ma03_g12790 Ma03_g22120 Ma04_g07080 Ma04_g26880 Ma04_g30320 Ma05_g20150 Ma05_g25350 Ma06_g03900 Ma06_g09380 Ma06_g11730 Ma06_g18380 Ma06_g25610 Ma06_g36000 Ma07_g05520 Ma07_g08250 Ma07_g12680 Ma07_g20430
Ma07_g21470 Ma07_g27610 Ma09_g11720 Ma09_g14500 Ma09_g25050 Ma09_g28820 Ma09_g30610 Ma10_g05950 Ma10_g19270 Ma10_g24920 Ma10_g28520 Ma10_g30180 Ma10_g31250

Cell cycle organisation > cell cycle control > cyclin-dependent regulation > cyclin activities > cyclin (CYCH) (1):
Ma09_g19100

Cell cycle organisation > cell cycle control > cyclin-dependent regulation > cyclin activities > cyclin (CYCP) (6):
Ma05_g12330, Ma02_g12250, Ma04_g21130, Ma05_g07730, Ma11_g24250, Ma04_g31150

Cell cycle organisation > cell cycle control > cyclin-dependent regulation > cyclin activities > cyclin (CYCL) (1):
Ma08_g06630

Cell cycle organisation > cell cycle control > cyclin-dependent regulation > cyclin activities > cyclin (CYCT) (6):
Ma06_g31840, Ma06_g33320, Ma08_g16240, Ma06_g05640, Ma08_g00400, Ma03_g21660
